# Butanoate metabolism - Brachybacterium ginsengisoli
KEGG pathway bgg00650
Organism: Brachybacterium ginsengisoli (Prokaryotes > Bacteria > Actinomycetota > Brachybacterium)
Derived from the reference map by orthology, which does not show that the pathway is active here.
Class: Metabolism > Carbohydrate metabolism

Reactions
* Acetyl-CoA <=> Acetoacetyl-CoA. 2 Acetyl-CoA <=> CoA + Acetoacetyl-CoA (R00238, EC 2.3.1.9). Catalysed by acetyl-CoA C-acetyltransferase: CFK41_04785, CFK41_00940.
* Succinate semialdehyde => Succinate. Succinate semialdehyde + NAD+ + H2O <=> Succinate + NADH + H+ (R00713, EC 1.2.1.16). Catalysed by succinate-semialdehyde dehydrogenase / glutarate-semialdehyde dehydrogenase: CFK41_02790, CFK41_09085.
* Succinate semialdehyde => Succinate. Succinate semialdehyde + NADP+ + H2O <=> Succinate + NADPH + H+ (R00714, EC 1.2.1.16, 1.2.1.79). Catalysed by succinate-semialdehyde dehydrogenase / glutarate-semialdehyde dehydrogenase: CFK41_02790, CFK41_09085.
* Succinate <=> Fumarate. Quinone + Succinate <=> Hydroquinone + Fumarate (R02164, EC 1.3.5.1). Catalysed by succinate dehydrogenase flavoprotein subunit: CFK41_05995; succinate dehydrogenase iron-sulfur subunit: CFK41_05990; succinate dehydrogenase cytochrome b subunit: sdhC (CFK41_06005); succinate dehydrogenase membrane anchor subunit: sdhD (CFK41_06000).
* Pyruvate => (S)-2-Acetolactate. (S)-2-Acetolactate + CO2 <=> 2 Pyruvate (R00226, EC 2.2.1.6). Catalysed by acetolactate synthase I/II/III large subunit: CFK41_07235; acetolactate synthase I/III small subunit: CFK41_07240.
* (S)-3-Hydroxybutanoyl-CoA <=> Acetoacetyl-CoA. (S)-3-Hydroxybutanoyl-CoA + NADP+ <=> Acetoacetyl-CoA + NADPH + H+ (R01976, EC 1.1.1.157). Catalysed by 3-hydroxybutyryl-CoA dehydrogenase: CFK41_17115.
